Organism: Desulfomicrobium orale DSM 12838. Proteins placed by automatic annotation (unreviewed entries).

Sub-pathway: D-glycero-alpha-D-manno-heptose 7-phosphate and D-glycero-beta-D-manno-heptose 7-phosphate from sedoheptulose 7-phosphate
Step 1 of 1: D-sedoheptulose-7-phosphate isomerase (EC 5.3.1.28). Genes: gmhA (AXF15_04545, A0A0X8JS39)
  2 D-sedoheptulose 7-phosphate = D-glycero-alpha-D-manno-heptose 7-phosphate + D-glycero-beta-D-manno-heptose 7-phosphate [RHEA:27489]

Pathway: D-glycero-D-manno-heptose 7-phosphate biosynthesis (carbohydrate biosynthesis) in Desulfomicrobium orale DSM 12838.
